L-leucine biosynthesis in Kribbella amoyensis

Class: Amino-acid biosynthesis. Proteins placed by automatic annotation (unreviewed entries).

Sub-pathway: L-leucine from 3-methyl-2-oxobutanoate
Step 1 of 4: 2-isopropylmalate synthase (EC 2.3.3.13). Genes: leuA (FB561_4090, A0A561BVN1)
  3-methyl-2-oxobutanoate + acetyl-CoA + H2O = (2S)-2-isopropylmalate + CoA + H(+) [RHEA:21524]
Step 2 of 4: 3-isopropylmalate dehydratase (EC 4.2.1.33). Genes: leuC (FB561_6857, A0A561B9G0), leuD (FB561_6858, A0A561B9J8)
  (2R,3S)-3-isopropylmalate = (2S)-2-isopropylmalate [RHEA:32287]
Step 3 of 4: 3-isopropylmalate dehydrogenase (EC 1.1.1.85). Genes: leuB (FB561_6828, A0A561B957)
  (2R,3S)-3-isopropylmalate + NAD(+) = 4-methyl-2-oxopentanoate + CO2 + NADH [RHEA:32271]
Step 4 of 4: branched-chain-amino-acid transaminase (EC 2.6.1.42). Genes: FB561_6829 (A0A561B8V0)
  L-leucine + 2-oxoglutarate = 4-methyl-2-oxopentanoate + L-glutamate [RHEA:18321]
  L-valine + 2-oxoglutarate = 3-methyl-2-oxobutanoate + L-glutamate [RHEA:24813]
  L-isoleucine + 2-oxoglutarate = (S)-3-methyl-2-oxopentanoate + L-glutamate [RHEA:24801]
Step 4 of 4: branched-chain-amino-acid transaminase (EC 2.6.1.42). Genes: FB561_6287 (A0A561B7P4)
  L-isoleucine + 2-oxoglutarate = (S)-3-methyl-2-oxopentanoate + L-glutamate [RHEA:24801]
  L-valine + 2-oxoglutarate = 3-methyl-2-oxobutanoate + L-glutamate [RHEA:24813]
  L-leucine + 2-oxoglutarate = 4-methyl-2-oxopentanoate + L-glutamate [RHEA:18321]
